Organism: Yimella cx-51, genome GCF_017654605.1 (Actinomycetota); 14 of 15 orthologous groups of one pathway present.

- NuoB, NADH:ubiquinone oxidoreductase 20 kD subunit (chain B) or related Fe-S oxidoreductase (COG0377; EC 7.1.1.2): J5M86_RS02635 (WP_188059642.1, 184 aa), J5M86_RS02755 (WP_304952496.1, 205 aa)
  a ubiquinone + NADH + 5 H(+)(in) = a ubiquinol + NAD(+) + 4 H(+)(out)
- NuoD, NADH:ubiquinone oxidoreductase 49 kD subunit (chain D) (COG0649; EC 7.1.1.2): J5M86_RS02110 (WP_188059725.1, 386 aa), J5M86_RS02645 (WP_188059640.1, 447 aa)
  a ubiquinone + NADH + 5 H(+)(in) = a ubiquinol + NAD(+) + 4 H(+)(out)
- NuoK, NADH:ubiquinone oxidoreductase subunit 11 or 4L (chain K) (COG0713; EC 7.1.1.2): J5M86_RS02680 (WP_188059635.1, 99 aa), J5M86_RS02780 (WP_208965087.1, 102 aa)
  a ubiquinone + NADH + 5 H(+)(in) = a ubiquinol + NAD(+) + 4 H(+)(out)
- NuoA, NADH:ubiquinone oxidoreductase subunit 3 (chain A) (COG0838; EC 7.1.1.2): J5M86_RS02630 (WP_188059929.1, 121 aa), J5M86_RS02750 (WP_244328449.1, 127 aa)
  a ubiquinone + NADH + 5 H(+)(in) = a ubiquinol + NAD(+) + 4 H(+)(out)
- NuoJ, NADH:ubiquinone oxidoreductase subunit 6 (chain J) (COG0839; EC 7.1.1.2): J5M86_RS02675 (WP_188059636.1, 263 aa), J5M86_RS02775 (WP_188059621.1, 176 aa)
  a ubiquinone + NADH + 5 H(+)(in) = a ubiquinol + NAD(+) + 4 H(+)(out)
- NuoC, NADH:ubiquinone oxidoreductase 27 kD subunit (chain C) (COG0852; EC 7.1.1.2): J5M86_RS02640 (WP_188059641.1, 266 aa), J5M86_RS02760 (WP_188059623.1, 178 aa)
  a ubiquinone + NADH + 5 H(+)(in) = a ubiquinol + NAD(+) + 4 H(+)(out)
- NuoH, NADH:ubiquinone oxidoreductase subunit 1 (chain H) (COG1005; EC 7.1.1.2): J5M86_RS02665 (WP_244328445.1, 455 aa), J5M86_RS02765 (WP_188059924.1, 323 aa)
  a ubiquinone + NADH + 5 H(+)(in) = a ubiquinol + NAD(+) + 4 H(+)(out)
- NuoN, NADH:ubiquinone oxidoreductase subunit 2 (chain N) (COG1007; EC 7.1.1.2): J5M86_RS02695 (WP_188059633.1, 513 aa), J5M86_RS02795 (WP_188059619.1, 483 aa)
  a ubiquinone + NADH + 5 H(+)(in) = a ubiquinol + NAD(+) + 4 H(+)(out)
- NuoM, NADH:ubiquinone oxidoreductase subunit 4 (chain M) (COG1008; EC 7.1.1.2): J5M86_RS02690 (WP_188059634.1, 515 aa), J5M86_RS02790 (WP_244328450.1, 498 aa)
  a ubiquinone + NADH + 5 H(+)(in) = a ubiquinol + NAD(+) + 4 H(+)(out)
- NuoL, Membrane H+-translocase/NADH:ubiquinone oxidoreductase subunit 5 (chain L)/Multisubunit Na+/H+ antiporter, MnhA subunit (COG1009; EC 7.1.1.2): J5M86_RS01690 (WP_244328418.1, 978 aa), J5M86_RS02685 (WP_188059927.1, 622 aa), J5M86_RS02785 (WP_188059620.1, 682 aa)
  a ubiquinone + NADH + 5 H(+)(in) = a ubiquinol + NAD(+) + 4 H(+)(out)
- NuoG, NADH dehydrogenase/NADH:ubiquinone oxidoreductase 75 kD subunit (chain G) (COG1034; EC 7.1.1.2): J5M86_RS02660 (WP_188059637.1, 828 aa)
  a ubiquinone + NADH + 5 H(+)(in) = a ubiquinol + NAD(+) + 4 H(+)(out)
- NuoI, Formate hydrogenlyase subunit 6/NADH:ubiquinone oxidoreductase 23 kD subunit (chain I) (COG1143; EC 7.1.1.2): J5M86_RS02670 (WP_244328446.1, 227 aa), J5M86_RS02770 (WP_188059622.1, 175 aa)
  a ubiquinone + NADH + 5 H(+)(in) = a ubiquinol + NAD(+) + 4 H(+)(out)
- NuoF, NADH:ubiquinone oxidoreductase, NADH-binding 51 kD subunit (chain F) (COG1894; EC 7.1.1.2): J5M86_RS02655 (WP_188059638.1, 438 aa), J5M86_RS13510 (WP_208965038.1, 372 aa)
  a ubiquinone + NADH + 5 H(+)(in) = a ubiquinol + NAD(+) + 4 H(+)(out)
- NuoE, NADH:ubiquinone oxidoreductase 24 kD subunit (chain E) (COG1905; EC 7.1.1.2): J5M86_RS02650 (WP_188059639.1, 276 aa)
  a ubiquinone + NADH + 5 H(+)(in) = a ubiquinol + NAD(+) + 4 H(+)(out)
Not found in this genome: NDUFA12 (COG3761)

Pathway or system: NADH dehydrogenase.
